Organism: Mycobacterium parascrofulaceum ATCC BAA-614. Proteins placed by automatic annotation (unreviewed entries).

Sub-pathway: ppGpp from GTP
Step 1 of 2: GTP diphosphokinase (EC 2.7.6.5). Genes: relA (HMPREF0591_5833, D5PI39)
  GTP + ATP = guanosine 3'-diphosphate 5'-triphosphate + AMP [RHEA:22088]

Pathway: ppGpp biosynthesis (purine metabolism) in Mycobacterium parascrofulaceum ATCC BAA-614.
